Ubiquinone and other terpenoid-quinone biosynthesis in Parabacteroides goldsteinii CL02T12C30
Subsystem of AGORA2 Parabacteroides goldsteinii CL02T12C30, a genome-scale metabolic model of Parabacteroides goldsteinii CL02T12C30, version 2.01. It holds 20 reactions and 11 genes.
Reactions are grouped by the subsystem they have in other AGORA2 strains.

1. Chorismate pyruvate lyase, EC 4.1.3.40
   chorismate -> 4-hydroxybenzoate + Pyruvate  (cytoplasm)

2. Hydroxybenzoate octaprenyltransferase, EC 2.5.1.39
   4-hydroxybenzoate + all-trans-Octaprenyl diphosphate -> 3-Octaprenyl-4-hydroxybenzoate + Diphosphate  (cytoplasm)

3. Octaprenyl-hydroxybenzoate decarboxylase, EC 4.1.1.-
   3-Octaprenyl-4-hydroxybenzoate + proton -> 2-Octaprenylphenol + Carbon dioxide  (cytoplasm)
   Genes: WP_007653544.1

4. 2-Octaprenylphenol hydroxylase (anaerobic)
   2-Octaprenylphenol + 2 ATP + 3 Water + Nicotinamide adenine dinucleotide -> 2-Octaprenyl-6-hydroxyphenol + 2 ADP + 3 proton + Nicotinamide adenine dinucleotide - reduced + 2 hydrogenphosphate  (cytoplasm)

5. 2-octaprenyl-6-hydroxyphenol methylase, EC 2.1.1.222, 2.1.1.64
   2-Octaprenyl-6-hydroxyphenol + S-Adenosyl-L-methionine -> 2-Octaprenyl-6-methoxyphenol + S-Adenosyl-L-homocysteine + proton  (cytoplasm)

6. 2-octaprenyl-6-methoxyphenol hydroxylase (anaerobic), EC 1.14.13.-
   2-Octaprenyl-6-methoxyphenol + 2 ATP + 3 Water + Nicotinamide adenine dinucleotide -> 2-Octaprenyl-6-methoxy-1,4-benzoquinol + 2 ADP + 3 proton + Nicotinamide adenine dinucleotide - reduced + 2 hydrogenphosphate  (cytoplasm)

7. 2-Octaprenyl-6-methoxy-benzoquinol methylase, EC 2.1.1.201
   2-Octaprenyl-6-methoxy-1,4-benzoquinol + S-Adenosyl-L-methionine -> 2-Octaprenyl-3-methyl-6-methoxy- 1,4-benzoquinol + S-Adenosyl-L-homocysteine + proton  (cytoplasm)

8. 2-Octaprenyl-3-methyl-6-methoxy-1,4-benzoquinol hydroxylase (anaerobic), EC 1.14.13.-
   2-Octaprenyl-3-methyl-6-methoxy- 1,4-benzoquinol + 2 ATP + 3 Water + Nicotinamide adenine dinucleotide -> 2-Octaprenyl-3-methyl-5-hydroxy-6-methoxy-1,4-benzoquinol + 2 ADP + 3 proton + Nicotinamide adenine dinucleotide - reduced + 2 hydrogenphosphate  (cytoplasm)

9. 3-Dimethylubiquinonol 3-methyltransferase, EC 2.1.1.64
   2-Octaprenyl-3-methyl-5-hydroxy-6-methoxy-1,4-benzoquinol + S-Adenosyl-L-methionine -> S-Adenosyl-L-homocysteine + proton + Ubiquinol-8  (cytoplasm)

10. S-adenosylmethione:2-demthylmenaquinone methyltransferase (menaquinone 8)
   2-Demethylmenaquinone 8 + S-Adenosyl-L-methionine <-> S-Adenosyl-L-homocysteine + proton + Menaquinone 8  (cytoplasm)
   Genes: 999418.3.2027.peg

11. 1,4-dihydroxy-2-naphthoyl-CoA synthase
   proton + O-Succinylbenzoyl-CoA -> 1,4-Dihydroxy-2-naphthoyl-CoA + Water  (cytoplasm)
   Genes: HMPREF1076_RS17505

12. isochorismate synthase, EC 5.4.99.6
   chorismate <-> Isochorismate  (cytoplasm)
   Genes: 999418.3.3607.peg

13. 2-succinyl-5-enolpyruvyl-6-hydroxy-3-cyclohexene-1-carboxylic-acid synthase, EC 2.2.1.9
   2-Oxoglutarate + proton + Isochorismate -> 2-Succinyl-5-enolpyruvyl-6-hydroxy-3-cyclohexene-1-carboxylate + Carbon dioxide  (cytoplasm)
   Genes: 999418.3.3606.peg

14. 2-succinyl-6-hydroxy-2,4-cyclohexadiene-1-carboxylate synthase, EC 4.2.99.20
   2-Succinyl-5-enolpyruvyl-6-hydroxy-3-cyclohexene-1-carboxylate -> 2-Succinyl-6-hydroxy-2,4-cyclohexadiene-1-carboxylate + Pyruvate  (cytoplasm)
   Genes: 999418.3.3608.peg or 999418.3.3685.peg

15. O-succinylbenzoate-CoA synthase, EC 4.2.1.-
   2-Succinyl-6-hydroxy-2,4-cyclohexadiene-1-carboxylate -> Water + o-Succinylbenzoate  (cytoplasm)
   Genes: 999418.3.3603.peg

16. naphthoate synthase, EC 4.1.3.36
   O-Succinylbenzoyl-CoA -> Coenzyme A + 1,4-Dihydroxy-2-naphthoate  (cytoplasm)
   Genes: 999418.3.3605.peg

17. 1,4-dihydroxy-2-naphthoate octaprenyltransferase (EC 2.5.1.74)
   1,4-Dihydroxy-2-naphthoate + Phytyl diphosphate <-> Carbon dioxide + Demethylphylloquinone + proton + Diphosphate  (cytoplasm)
   Genes: WP_007658783.1

18. 1,4-dihydroxy-2-naphthoate octaprenyltransferase
   1,4-Dihydroxy-2-naphthoate + all-trans-Octaprenyl diphosphate -> 2-Demethylmenaquinone 8 + Carbon dioxide + proton + Diphosphate  (cytoplasm)
   Genes: 999418.3.4983.peg

19. 1,4-dihydroxy-2-naphthoate octaprenyltransferase, EC 2.5.1.74
   1,4-Dihydroxy-2-naphthoate + proton + all-trans-Octaprenyl diphosphate -> 2-Demethylmenaquinol 8 + Carbon dioxide + Diphosphate  (cytoplasm)
   Genes: WP_007658783.1

20. S-adenosylmethione:2-demthylmenaquinole methyltransferase (menaquinone 8), EC 2.1.1.163
   2-Demethylmenaquinol 8 + S-Adenosyl-L-methionine -> S-Adenosyl-L-homocysteine + proton + Menaquinol 8  (cytoplasm)

Genes: 999418.3.2027.peg, WP_007658783.1, 999418.3.4983.peg, HMPREF1076_RS17505, 999418.3.3607.peg, 999418.3.3605.peg, WP_007653544.1, 999418.3.3606.peg, 999418.3.3608.peg, 999418.3.3685.peg, 999418.3.3603.peg